Organism: Ananas comosus
Source: PlantRegMap
Method: promoter scan with the factor's binding motif, no further support

Genes with the motif in their promoter (234):
Aco024800, Aco013652, Aco007658, Aco003321, Aco008122, Aco029137, Aco028698, Aco003950, Aco020888, Aco015528, Aco003738, Aco011769, Aco027087, Aco010901, Aco003308, Aco010039, Aco017513, Aco020094, Aco018064, Aco009675, Aco018288, Aco021545, Aco012493, Aco017870, Aco022078,
Aco001296, Aco002177, Aco019117, Aco027206, Aco016131, Aco015486, Aco003590, Aco008666, Aco023818, Aco012998, Aco023527, Aco021918, Aco011318, Aco022875, Aco018867, Aco013553, Aco015841, Aco000938, Aco002746, Aco006394, Aco030791, Aco015924, Aco018732, Aco007606, Aco006885,
Aco013540, Aco022993, Aco022392, Aco030610, Aco008695, Aco009764, Aco026186, Aco003489, Aco009791, Aco023026, Aco016764, Aco002939, Aco003342, Aco013211, Aco017727, Aco020000, Aco010325, Aco029733, Aco025483, Aco025115, Aco004698, Aco020954, Aco005981, Aco006444, Aco027259,
Aco017953, Aco002004, Aco001420, Aco014418, Aco002796, Aco030750, Aco029693, Aco016847, Aco021774, Aco031577, Aco013130, Aco006590, Aco016293, Aco022661, Aco012643, Aco019745, Aco012012, Aco030206, Aco001224, Aco024457, Aco013024, Aco015407, Aco022611, Aco003519, Aco017947,
Aco030233, Aco021688, Aco005207, Aco002843, Aco004979, Aco007828, Aco004596, Aco003647, Aco003585, Aco026630, Aco003819, Aco004516, Aco018603, Aco024797, Aco014022, Aco010730, Aco019791, Aco018728, Aco017217, Aco025301, Aco006068, Aco017940, Aco015959, Aco015389, Aco005753,
Aco004980, Aco002205, Aco003190, Aco006391, Aco001823, Aco005051, Aco021979, Aco029894, Aco028395, Aco008827, Aco022759, Aco009338, Aco013805, Aco021927, Aco011820, Aco023100, Aco020574, Aco021891, Aco025839, Aco010659, Aco005086, Aco005811, Aco014688, Aco018648, Aco002140,
Aco014352, Aco011654, Aco002423, Aco011409, Aco018600, Aco024998, Aco021923, Aco007796, Aco002426, Aco010351, Aco005170, Aco004902, Aco020547, Aco013648, Aco012332, Aco018466, Aco019781, Aco025818, Aco013663, Aco014178, Aco013072, Aco004134, Aco025623, Aco023815, Aco022402,
Aco017756, Aco015177, Aco014034, Aco024128, Aco009073, Aco026397, Aco014013, Aco010824, Aco016056, Aco014729, Aco004680, Aco020928, Aco016270, Aco025683, Aco003957, Aco001345, Aco014444, Aco013210, Aco014090, Aco007355, Aco024796, Aco001150, Aco029298, Aco012509, Aco013076,
Aco006790, Aco031556, Aco003768, Aco026801, Aco007520, Aco012515, Aco015074, Aco008669, Aco027638, Aco003492, Aco019016, Aco005945, Aco027009, Aco020102, Aco011132, Aco015216, Aco019723, Aco024950, Aco006706, Aco008012, Aco002567, Aco008881, Aco003085, Aco005204, Aco022163,
Aco027894, Aco009797, Aco023563, Aco013940, Aco015895, Aco014401, Aco031180, Aco018305, Aco000706

Regulon: Aco001366 targets
